L-cysteine biosynthesis in Trinickia violacea

Class: Amino-acid biosynthesis. Proteins placed by automatic annotation (unreviewed entries).

Sub-pathway: L-cysteine from L-serine
Step 2 of 2: cysteine synthase (EC 2.5.1.47). Genes: cysM (FAZ95_16165, A0A4P8IS29)
  O-acetyl-L-serine + hydrogen sulfide = L-cysteine + acetate [RHEA:14829]
